Ligand: FNDC5
Organism: Callithrix jacchus

Receptors in cell-cell communication lists:
ITGAV: listed by ConnectomeDB2025; inferred from the human pair; PMID 30550785
ITGB5: listed by ConnectomeDB2025; inferred from the human pair; PMID 30550785